L-cysteine biosynthesis in Gemmata massiliana

Class: Amino-acid biosynthesis. Proteins placed by automatic annotation (unreviewed entries).

Sub-pathway: L-cysteine from L-homocysteine and L-serine
Step 1 of 2: cystathionine beta-synthase (EC 4.2.1.22). Genes: SOIL9_00760 (A0A6P2DBG7)
  L-homocysteine + L-serine = L,L-cystathionine + H2O [RHEA:10112]
